# Protein homeostasis > ubiquitin-proteasome system > ubiquitin-fold protein deconjugation > ubiquitin deconjugation > UBP deubiquitinase activities > deubiquitinase (UBP12-13)

Organism: Aquilegia oxysepala
Source: MapMan bin assignment (PLAZA 5.0)

Genes assigned to this bin (2):
- Aqoxy1G00572
- Aqoxy2G00615

Identifier: 19.2.3.1.1.5
Parent bin: Protein homeostasis > ubiquitin-proteasome system > ubiquitin-fold protein deconjugation > ubiquitin deconjugation > UBP deubiquitinase activities
